Urea degradation in Kribbella solani

Class: Nitrogen metabolism. Proteins placed by automatic annotation (unreviewed entries).

Sub-pathway: CO(2) and NH(3) from urea (urease route)
Step 1 of 1: urease (EC 3.5.1.5). Genes: HDA44_003230 (A0A841DPX6), ureC (HDA44_003229, A0A841DXD3)
  urea + 2 H2O + H(+) = hydrogencarbonate + 2 NH4(+) [RHEA:20557]
